Disease: Flaviviridae Infections
Species: Mus musculus
Database: Rat Genome Database disease ontology annotations
Description: Infections with viruses of the family FLAVIVIRIDAE.
Identifier: DOID:9008551
Synonyms: Flaviviridae Infection; Flaviviridae infectious disease
Parent terms: is a RNA Virus Infections
Child terms with annotated genes: hepatitis C (131); Flavivirus Infections (45)
Evidence codes: ISO sequence orthology

Genes annotated directly (2):
- Ccr5 (C-C motif chemokine receptor 5): ISO PMID:12824783
- Mir155 (microRNA 155): ISO PMID:27765085

Further genes annotated to more specific terms (161):
Abca1, Abcb11, Abcb1a, Ace, Adar, Adipoq, Afp, Aicda, Ang, Apoa1, Apoe, Atf4, Atg16l1, Aurka, C1qc, Camk2n1, Ccl2, Ccl5, Ccnd1, Ccnd2, Cd163, Cd1d1, Cd209b, Cd209d, Cd226,
Cd274, Cd40, Cd40lg, Cd81, Cldn1, Clec5a, Cpt1a, Crp, Ctla4, Cxcl10, Cxcl15, Cxcr2, Cyp27b1, Cyp2a5, Cyp2d22, Ddit3, Edem1, Ern1, F2, Fcgr3, Foxp3, Gc, Ggt1, Gpt, Gpt2,
Grap2, Gstm1, Gstt1, H2-Aa, H2-Ab1, H2-Eb1, H2-M3, H2-Pa, Hfe, Hp, Hspa5, Ido1, Ifih1, Ifna, Ifna2, Ifnar1, Ifng, Ifnl2, Ifnl3, Igf2, Il10, Il12a, Il12b, Il13, Il17d,
Il18, Il1b, Il1rl1, Il2, Il21, Il27, Il33, Il4, Il6, Irf5, Irf9, Isg15, Itgb6, Itpa, Kir3dl1, Klrc1, Klrk1, Krt18, Krt8, Lcn2, Ldlr, Lep, Lepr, Lgals3, Lox,
Loxl2, Lpl, Mapk8, Mavs, Mbl2, Mill2, Mir107, Mir122, Mir146, Mir181c, Mir21a, Mir223, Mpl, Mx1, Myc, Ncr1, Ncr3-ps, Nfkb1, Nfkbia, Oprm1, Osbp, Pdcd1, Plau, Plce1, Ppara,
Ppia, Ppp1r15a, Prdx5, Prf1, Ptprc, Ptx3, Rfc1, Rigi, Ripk3, Rnasel, S100b, Samhd1, Scarb1, Slc11a1, Slc6a4, Smad4, Spp1, Stat1, Stat2, Stat3, Sting1, Tap2, Tert, Tlr3, Tlr4,
Tlr7, Tlr8, Tlr9, Tnf, Tnfrsf1a, Trem1, Usp18, Vdr, Xbp1, Xrcc1, Zc3h12a
